# Nitrogen metabolism - Rickettsiales endosymbiont of Stachyamoeba lipophora
KEGG pathway ren00910
Organism: Rickettsiales endosymbiont of Stachyamoeba lipophora (Prokaryotes > Bacteria > Alphaproteobacteria > unclassified Rickettsiales)
Genes are placed on KEGG's reference pathway by orthology. The organism may not use every step.
Class: Metabolism > Energy metabolism

The biological process of the nitrogen cycle is a complex interplay among different microorganisms catalyzing different reactions, where nitrogen is found in various oxidation states ranging from +5 in nitrate to -3 in ammonia. The core nitrogen cycle involves four reduction pathways and two oxidation pathways. Nitrogen fixation is the process of reducing atmospheric molecular nitrogen to ammonia, a biologically useful reduced form incorporated into amino acids and other vital compounds. The ability of fixing atmospheric nitrogen by the nitrogenase enzyme complex is present in restricted prokaryotes (diazotrophs). The other reduction pathways are assimilatory nitrate reduction and dissimilatory nitrate reduction both for conversion to ammonia, and denitrification. Denitrification is a respiration in which nitrate or nitrite is reduced as a terminal electron acceptor under low oxygen or anoxic conditions, producing gaseous nitrogen compounds (N2, NO and N2O) to the atmosphere. The two oxidation pathways are nitrification and anaerobic ammonium oxidation (anammox). Nitrification is the oxidation of ammonia (NH3) with oxygen into nitrite followed by the oxidation of nitrite into nitrate. The first step is performed by ammonia-oxidizing microorganisms (e.g., Nitrosomonas and Nitrosococcus) and the second step by nitrite-oxidizing microorganisms (e.g., Nitrobacter). Anammox is a biochemical process of oxidizing ammonium (NH4+) into dinitrogen gas (N2) using nitrite as an electron acceptor. It occurs in the anammoxosome, a membrane bound compartment inside the cytoplasm, of anammox bacteria (e.g., Planctomycetes).

## Reactions
Ammonia => L-Glutamine. ATP + L-Glutamate + Ammonia <=> ADP + Orthophosphate + L-Glutamine (R00253, EC 6.3.1.2). Catalysed by glutamine synthetase: glnA (EF513_01780), EF513_02975.
L-Glutamate <=> Ammonia. L-Glutamate + NAD+ + H2O <=> 2-Oxoglutarate + Ammonia + NADH + H+ (R00243, EC 1.4.1.2). Catalysed by glutamate dehydrogenase: EF513_02470.
